# RNA polymerase - Bordetella sp. H567
KEGG pathway boh03020
Organism: Bordetella sp. H567 (Prokaryotes > Bacteria > Betaproteobacteria > Bordetella)
The steps and any description are KEGG's general ones. This genome's genes are matched to them by orthology.
Class: Genetic Information Processing > Transcription

[Genes]
* rpoB (AKI39_24520): DNA-directed RNA polymerase subunit beta [K03043; EC 2.7.7.6]
* AKI39_24515: DNA-directed RNA polymerase subunit beta' [K03046; EC 2.7.7.6]
* AKI39_24295: DNA-directed RNA polymerase subunit alpha [K03040; EC 2.7.7.6]
* AKI39_13965: DNA-directed RNA polymerase subunit omega [K03060; EC 2.7.7.6]
